# Basal cell carcinoma - Panthera uncia (snow leopard)
KEGG pathway puc05217
Organism: Panthera uncia (snow leopard) (Eukaryotes > Animals > Mammals > Carnivora)
Projected from a reference pathway through KEGG orthologs, so not all of it need apply to this organism.
Class: Human Diseases > Cancer: specific types

Interactions and regulation (reference wiring, genes placed by orthology)
* Key: -> activation, -| inhibition, => induced expression, =| repressed expression, --- binding, -+- dissociation, ..> indirect effect, -/- lost interaction, ... state change.
* SHH -| 125925310 [PTCH1]
* TP53 -/- CDKN1A; GADD45A/GADD45G/GADD45B; BAX; BAK1; DDB2; POLK
* SMO -> SUFU
* SUFU -/- GLI1/GLI2/GLI3
* GLI1/GLI2/GLI3 => BMP2/BMP4; HHIP; GLI1; PTCH2/125925310 [PTCH1]; WNT2B group (WNT2B, WNT2, WNT3, WNT3A, WNT4, WNT5B, WNT5A, WNT6, WNT7B, WNT7A, WNT8B, WNT8A, WNT10A, WNT10B, WNT11, WNT16, WNT1)
* WNT2B group -> FZD2 group (FZD2, FZD3, FZD4, FZD5, FZD8, FZD6, FZD7, FZD1, FZD10, FZD9)
* FZD2 group -> DVL1/DVL3/DVL2
* DVL1/DVL3/DVL2 -| GSK3B
* GSK3B -| CTNNB1
* CTNNB1 -> TCF7 group (TCF7, TCF7L1, TCF7L2, LEF1)
* KIF7 --- SUFU

Genes
* WNT2B (125912240): wingless-type MMTV integration site family, member 2 [K00182]
* WNT2 (125930076): wingless-type MMTV integration site family, member 2 [K00182]
* WNT3 (125927692): wingless-type MMTV integration site family, member 3 [K00312]
* WNT3A (125934822): wingless-type MMTV integration site family, member 3 [K00312]
* WNT4 (125913720): wingless-type MMTV integration site family, member 4 [K00408]
* WNT5B (125920070): wingless-type MMTV integration site family, member 5 [K00444]
* WNT5A (125929490): wingless-type MMTV integration site family, member 5 [K00444]
* WNT6 (125911162): wingless-type MMTV integration site family, member 6 [K00445]
* WNT7B (125919709): wingless-type MMTV integration site family, member 7 [K00572]
* WNT7A (125929663): wingless-type MMTV integration site family, member 7 [K00572]
* WNT8B (125933437): wingless-type MMTV integration site family, member 8 [K00714]
* WNT8A (125935540): wingless-type MMTV integration site family, member 8 [K00714]
* WNT10A (125911171): wingless-type MMTV integration site family, member 10 [K01357]
* WNT10B (125920404): wingless-type MMTV integration site family, member 10 [K01357]
* WNT11 (125914412): wingless-type MMTV integration site family, member 11 [K01384]
* WNT16 (125931011): wingless-type MMTV integration site family, member 16 [K01558]
* 125917039: adenomatous polyposis coli protein 2-like isoform X1 [K02085]
* 125917782: adenomatous polyposis coli protein 2-like isoform X1 [K02085]
* APC (125934374): adenomatous polyposis coli protein isoform X1 [K02085]
* CTNNB1 (125921400): catenin beta 1 [K02105]
* AXIN1 (125928387): axin-1 isoform X1 [K02157]
* BAX (125915138): apoptosis regulator BAX [K02159]
* FZD2 (125926635): frizzled 2 [K02235]
* FZD3 (125923798): frizzled 3 [K02329]
* DVL1 (125913233): segment polarity protein dishevelled [K02353]
* DVL3 (125921126): segment polarity protein dishevelled [K02353]
* DVL2 (125927067): segment polarity protein dishevelled [K02353]
* FZD4 (125938072): frizzled-4 [K02354]
* FZD5 (125911259): frizzled 5/8 [K02375]
* FZD8 (125919776): frizzled 5/8 [K02375]
* FZD6 (125924487): frizzled 6 [K02376]
* FZD7 (125911307): frizzled 1/7 [K02432]
* FZD1 (125929896): frizzled 1/7 [K02432]
* TCF7 (125935489): transcription factor 7 isoform X1 [K02620]
* FZD10 (125915041): frizzled-10 [K02842]
* FZD9 (125928505): frizzled-9 [K02842]
* GSK3B (125921776): glycogen synthase kinase-3 beta isoform X1 [K03083; EC 2.7.11.26]
* WNT1 (125920405): wingless-type MMTV integration site family, member 1 [K03209]
* POLK (125935748): DNA polymerase kappa isoform X1 [K03511; EC 2.7.7.7]
* GADD45A (125912521): growth arrest and DNA damage-inducible protein GADD45 alpha [K04402]
* GADD45G (125929753): growth arrest and DNA damage-inducible protein GADD45 gamma [K04402]
* GADD45B (125930526): growth arrest and DNA damage-inducible protein GADD45 beta isoform X1 [K04402]
* TP53 (125927023): LOW QUALITY PROTEIN: cellular tumor antigen p53 [K04451]
* TCF7L1 (125937396): transcription factor 7-like 1 isoform X1 [K04490]
* TCF7L2 (125932981): transcription factor 7-like 2 isoform X1 [K04491]
* LEF1 (125923001): lymphoid enhancer-binding factor 1 isoform X1 [K04492]
* BMP4 (125909500): bone morphogenetic protein 4 isoform X1 [K04662]
* 125925310: patched 1 [K06225]
* SMO (125930137): smoothened [K06226]
* SUFU (125932915): suppressor of fused [K06229]
* GLI3 (125929803): transcriptional activator GLI3 isoform X1 [K06230]
* HHIP (125923130): hedgehog interacting protein [K06231]
* CDKN1A (125938307): cyclin-dependent kinase inhibitor 1A [K06625]
* DDB2 (125933993): DNA damage-binding protein 2 isoform X1 [K10140]
* PTCH2 (125913517): patched 2 [K11101]
* SHH (125930503): sonic hedgehog [K11988]
* BAK1 (125938359): Bcl-2 homologous antagonist/killer [K14021]
* GLI1 (125919249): zinc finger protein GLI1 [K16797]
* GLI2 (125911931): zinc finger protein GLI2 [K16798]
* KIF7 (125910722): kinesin-like protein KIF7 [K18806]
* BMP2 (125936806): bone morphogenetic protein 2 [K21283]
